A KEGG organism pathway
Organism: Pedobacter steynii (Prokaryotes > Bacteria > Bacteroidota > Pedobacter)
Projected from a reference pathway through KEGG orthologs, so not all of it need apply to this organism.

Reactions:
- 1D-myo-Inositol 3-phosphate => myo-Inositol. 1D-myo-Inositol 3-phosphate + H2O <=> myo-Inositol + Orthophosphate (R01187, EC 3.1.3.25). Catalysed by myo-inositol-1(or 4)-monophosphatase: BFS30_17590.
- 1-Phosphatidyl-D-myo-inositol => Inositol 1-phosphate. 1-Phosphatidyl-D-myo-inositol + H2O <=> Inositol 1-phosphate + 1,2-Diacyl-sn-glycerol (R03332, EC 3.1.4.3, 4.6.1.13). Catalysed by phospholipase C: BFS30_11945, BFS30_15270; 1-phosphatidylinositol phosphodiesterase: BFS30_17445.
- Inositol 1-phosphate => myo-Inositol. Inositol 1-phosphate + H2O <=> myo-Inositol + Orthophosphate (R01185, EC 3.1.3.25). Catalysed by myo-inositol-1(or 4)-monophosphatase: BFS30_17590.
- myo-Inositol <=> 2,4,6/3,5-Pentahydroxycyclohexanone. myo-Inositol + NAD+ <=> 2,4,6/3,5-Pentahydroxycyclohexanone + NADH + H+ (R01183, EC 1.1.1.18). Catalysed by myo-inositol 2-dehydrogenase / D-chiro-inositol 1-dehydrogenase: BFS30_14510.
- Glycerone phosphate => D-Glyceraldehyde 3-phosphate. D-Glyceraldehyde 3-phosphate <=> Glycerone phosphate (R01015, EC 5.3.1.1). Catalysed by triosephosphate isomerase (TIM): BFS30_00925.
- myo-Inositol => D-Glucuronate. myo-Inositol + Oxygen <=> D-Glucuronate + H2O (R01184, EC 1.13.99.1). Catalysed by inositol oxygenase: BFS30_21130.
- myo-Inositol 4-phosphate => myo-Inositol. myo-Inositol 4-phosphate + H2O <=> myo-Inositol + Orthophosphate (R01186, EC 3.1.3.25). Catalysed by myo-inositol-1(or 4)-monophosphatase: BFS30_17590.
- Phytic acid => D-myo-Inositol 1,2,4,5,6-pentakisphosphate. Phytic acid + H2O <=> D-myo-Inositol 1,2,4,5,6-pentakisphosphate + Orthophosphate (R03371, EC 3.1.3.8). Catalysed by 3-phytase: BFS30_11245.
- 1D-chiro-Inositol <=> 1-Keto-D-chiro-inositol. 1D-chiro-Inositol + NAD+ <=> 1-Keto-D-chiro-inositol + NADH + H+ (R09951, EC 1.1.1.369). Catalysed by myo-inositol 2-dehydrogenase / D-chiro-inositol 1-dehydrogenase: BFS30_14510.

The pathway described above: Inositol phosphate metabolism - Pedobacter steynii
KEGG pathway psty00562
Class: Metabolism > Carbohydrate metabolism
